# Streptococcus iniae Si 1-19

Carbohydrate-active enzymes of this genome, by CAZy family (locus or protein name [GenBank protein]).
Taxonomy ID: 1346
Lineage: cellular organisms; Bacteria; Bacillati; Bacillota; Bacilli; Lactobacillales; Streptococcaceae; Streptococcus
Glycoside Hydrolases (GH) in 31 proteins; GlycosylTransferases (GT) in 27 proteins; Polysaccharide Lyases (PL) in 2 proteins; Carbohydrate Esterases (CE) in 2 proteins; Carbohydrate-Binding Modules (CBM) in 11 proteins

GH1 (4): QYR55_05165 [WNZ89157.1]; QYR55_06615 [WNZ87834.1]; QYR55_01715 [WNZ88631.1]; QYR55_05180 [WNZ89160.1]
GH2 (1): QYR55_08035 [WNZ88052.1]
GH3 (1): QYR55_03355 [WNZ88875.1]
GH13 (2): QYR55_01505 [WNZ88600.1]; QYR55_09330 [WNZ88262.1]
GH13+CBM20 (1): QYR55_03650 [WNZ88922.1]
GH18 (1): QYR55_08925 [WNZ88190.1]
GH20 (1): QYR55_01680 [WNZ88625.1]
GH23 (1): QYR55_04990 [WNZ89132.1]
GH25 (1): QYR55_06335 [WNZ87790.1]
GH30 (1): QYR55_08785 (fragment) [WNZ88164.1]
GH30+CBM32 (1): QYR55_08780 (fragment) [WNZ88163.1]
GH32 (1): QYR55_08500 [WNZ88117.1]
GH36 (1): QYR55_02455 [WNZ88731.1]
GH38 (1): QYR55_01670 [WNZ88623.1]
GH73 (2): QYR55_08290 [WNZ88089.1]; QYR55_05475 [WNZ87649.1]
GH77 (1): QYR55_03695 (MalQ) [WNZ88927.1]
GH79 (1): QYR55_03345 [WNZ88874.1]
GH92 (1): QYR55_01655 [WNZ88620.1]
GH125 (1): QYR55_01665 [WNZ88622.1]
GH170 (1): QYR55_06610 [WNZ87833.1]
GHnc (1): QYR55_10125 [WNZ88389.1]
GT2 (10): QYR55_05750 (fragment) [WNZ87698.1]; QYR55_04140 [WNZ89183.1]; QYR55_05745 (fragment) [WNZ87697.1]; QYR55_02295 (fragment) [WNZ88708.1]; QYR55_05765 [WNZ87701.1]; QYR55_05775 [WNZ87703.1]; QYR55_06815 [WNZ87869.1]; QYR55_09415 [WNZ88277.1]; QYR55_05800 [WNZ87708.1]; QYR55_02310 [WNZ88711.1]
GT4 (4): QYR55_04155 [WNZ88998.1]; QYR55_05805 [WNZ87709.1]; QYR55_06780 [WNZ87863.1]; QYR55_06785 [WNZ87864.1]
GT5 (1): QYR55_05945 (GlgA) [WNZ87732.1]
GT8 (2): QYR55_02385 (GtfB) [WNZ88719.1]; QYR55_02315 [WNZ88712.1]
GT28 (1): QYR55_02835 [WNZ88790.1]
GT35 (1): QYR55_03700 (GlgP) [WNZ88928.1]
GT51 (2): QYR55_07855 (Pbp1A) [WNZ88025.1]; QYR55_00825 (Pbp1B) [WNZ88489.1]
GT101+GT2 (1): QYR55_02305 [WNZ88710.1]
GT113 (1): QYR55_02300 (fragment) [WNZ88709.1]
GT119 (1): QYR55_06090 [WNZ87750.1]
GTnc (2): QYR55_05780 [WNZ87704.1]; QYR55_05740 [WNZ87696.1]
PL12 (1): QYR55_01135 [WNZ88537.1]
CE4 (1): QYR55_03255 [WNZ88860.1]
CE9 (1): QYR55_08015 (NagA) [WNZ88049.1]
CBM34+GH13 (1): QYR55_03645 [WNZ88921.1]
CBM40+GH33 (1): QYR55_09180 [WNZ88234.1]
CBM41+CBM41+GH13+CBM41+CBM41+CBM48+GH13 (1): QYR55_01515 [WNZ88602.1]
CBM41+CBM48+GH13 (1): QYR55_05965 (PulA) [WNZ87735.1]
CBM48+GH13 (1): QYR55_05960 (GlgB) [WNZ87734.1]
CBM50 (1): QYR55_01835 [WNZ88652.1]
CBM70+PL8 (1): QYR55_01145 [WNZ88539.1]